Target: Baalc
Organism: Mus musculus (translated from human by orthology)
Evidence: text mining, prediction, high-throughput screens or automatic expansion of pathway diagrams; not curated as such by hand
Identifier: Q8VHV1
Protein name: Brain and acute leukemia cytoplasmic protein

Text-mined or predicted regulation:
- Transcription factors without a cited paper, each regulates transcription of Baalc: Cebpa, Ctcf, Egr1, Foxa1, Gata3, Hnf4a, Mitf, Stat1, Tfap2c [PAZAR, DoRothEA confidence D]; Gata2, Tal1 [HOCOMOCO, PAZAR, DoRothEA confidence C]; Hoxb7, Lyl1, Zbtb33 [ReMap, DoRothEA confidence D]